Organism: Paenibacillus protaetiae. Proteins placed by automatic annotation (unreviewed entries).

Sub-pathway: (S)-tetrahydrodipicolinate from L-aspartate
Step 1 of 4: aspartate kinase (EC 2.7.2.4). Genes: dapG (ET464_03865, A0A4P6EST5), ET464_07425 (A0A4P6EZV1)
  L-aspartate + ATP = 4-phospho-L-aspartate + ADP [RHEA:23776]
Step 3 of 4: 4-hydroxy-tetrahydrodipicolinate synthase (EC 4.3.3.7). Genes: dapA (ET464_03870, A0A4P6EYC5)
  L-aspartate 4-semialdehyde + pyruvate = (2S,4S)-4-hydroxy-2,3,4,5-tetrahydrodipicolinate + H2O + H(+) [RHEA:34171]
Step 4 of 4: 4-hydroxy-tetrahydrodipicolinate reductase (EC 1.17.1.8). Genes: dapB (ET464_06745, A0A4P6EZI6)
  (S)-2,3,4,5-tetrahydrodipicolinate + NADP(+) + H2O = (2S,4S)-4-hydroxy-2,3,4,5-tetrahydrodipicolinate + NADPH + H(+) [RHEA:35331]
  (S)-2,3,4,5-tetrahydrodipicolinate + NAD(+) + H2O = (2S,4S)-4-hydroxy-2,3,4,5-tetrahydrodipicolinate + NADH + H(+) [RHEA:35323]

Sub-pathway: DL-2,6-diaminopimelate from (S)-tetrahydrodipicolinate
Step 1 of 1: diaminopimelate dehydrogenase (EC 1.4.1.16). Genes: ET464_17605 (A0A4P6FBL4)
  meso-2,6-diaminopimelate + NADP(+) + H2O = (S)-2-amino-6-oxoheptanedioate + NH4(+) + NADPH + H(+) [RHEA:13561]

Sub-pathway: LL-2,6-diaminopimelate from (S)-tetrahydrodipicolinate (aminotransferase route)
Step 1 of 1: LL-diaminopimelate aminotransferase (EC 2.6.1.83). Genes: ET464_02625 (A0A4P6F4X7)
  (2S,6S)-2,6-diaminopimelate + 2-oxoglutarate = (S)-2,3,4,5-tetrahydrodipicolinate + L-glutamate + H2O + H(+) [RHEA:23988]

Sub-pathway: DL-2,6-diaminopimelate from LL-2,6-diaminopimelate
Step 1 of 1: diaminopimelate epimerase (EC 5.1.1.7). Genes: dapF (ET464_03055, A0A4P6ER68)
  (2S,6S)-2,6-diaminopimelate = meso-2,6-diaminopimelate [RHEA:15393]

Sub-pathway: L-lysine from DL-2,6-diaminopimelate
Step 1 of 1: diaminopimelate decarboxylase (EC 4.1.1.20). Genes: lysA (ET464_07165, A0A4P6ETG6)
  meso-2,6-diaminopimelate + H(+) = L-lysine + CO2 [RHEA:15101]

Pathway: L-lysine biosynthesis via DAP pathway (amino-acid biosynthesis) in Paenibacillus protaetiae.
